Quorum sensing - Cohnella sp. LGH
KEGG pathway cohl02024
Organism: Cohnella sp. LGH (Prokaryotes > Bacteria > Bacilli > Cohnella)
The steps and any description are KEGG's general ones. This genome's genes are matched to them by orthology.
Only part of this genome's gene assignments is listed here.
Class: Cellular Processes > Cellular community - prokaryotes

Genes
  trpE (J4772_10955): anthranilate synthase component I [K01657; EC 4.1.3.27]
  J4772_20945: ABC transporter substrate-binding protein [K02035]
  J4772_30585: ABC transporter substrate-binding protein [K02035]
  J4772_01780: preprotein translocase subunit SecA [K03070; EC 7.4.2.8]
  secA2 (J4772_14150): preprotein translocase subunit SecA [K03070; EC 7.4.2.8]
  secA (J4772_33100): preprotein translocase subunit SecA [K03070; EC 7.4.2.8]
  secE (J4772_32605): preprotein translocase subunit SecE [K03073]
  secG (J4772_31945): preprotein translocase subunit SecG [K03075]
  secY (J4772_32415): preprotein translocase subunit SecY [K03076]
  ffh (J4772_16840): signal recognition particle subunit SRP54 [K03106; EC 3.6.5.4]
  ftsY (J4772_16850): fused signal recognition particle receptor [K03110]
  yajC (J4772_06525): preprotein translocase subunit YajC [K03210]
  hfq (J4772_12090): host factor-I protein [K03666]
  spo0A (J4772_10320): two-component system, response regulator, stage 0 sporulation protein A [K07699]
  J4772_18685: ATP-binding cassette domain-containing protein [K10823]
  ribD (J4772_10580): diaminohydroxyphosphoribosylaminopyrimidine deaminase / 5-amino-6-(5-phosphoribosylamino)uracil reductase [K11752; EC 3.5.4.26, 1.1.1.193]
  J4772_14275: ABC transporter ATP-binding protein [K15583]
  J4772_18690: ABC transporter ATP-binding protein [K15583]
